Cellular respiration > oxidative phosphorylation > ATP synthase complex > peripheral MF1 subcomplex
Ceratophyllum demersum, MapMan bin assignment (PLAZA 5.0)

Identifier: 2.4.6.2
Parent bin: Cellular respiration > oxidative phosphorylation > ATP synthase complex
Child terms with annotated genes: Cellular respiration > oxidative phosphorylation > ATP synthase complex > peripheral MF1 subcomplex > subunit alpha (1); Cellular respiration > oxidative phosphorylation > ATP synthase complex > peripheral MF1 subcomplex > subunit beta (1); Cellular respiration > oxidative phosphorylation > ATP synthase complex > peripheral MF1 subcomplex > subunit gamma (2); Cellular respiration > oxidative phosphorylation > ATP synthase complex > peripheral MF1 subcomplex > subunit delta/OSCP (2); Cellular respiration > oxidative phosphorylation > ATP synthase complex > peripheral MF1 subcomplex > subunit delta_ (2); Cellular respiration > oxidative phosphorylation > ATP synthase complex > peripheral MF1 subcomplex > subunit epsilon (2)

Cellular respiration > oxidative phosphorylation > ATP synthase complex > peripheral MF1 subcomplex > subunit alpha (1):
- CDE02G1641

Cellular respiration > oxidative phosphorylation > ATP synthase complex > peripheral MF1 subcomplex > subunit beta (1):
- CDE04G3257

Cellular respiration > oxidative phosphorylation > ATP synthase complex > peripheral MF1 subcomplex > subunit gamma (2):
CDE02G3519, CDE05G1000

Cellular respiration > oxidative phosphorylation > ATP synthase complex > peripheral MF1 subcomplex > subunit delta/OSCP (2):
CDE05G0778, CDE05G2400

Cellular respiration > oxidative phosphorylation > ATP synthase complex > peripheral MF1 subcomplex > subunit delta_ (2):
CDE11G0738, CDE02G0629

Cellular respiration > oxidative phosphorylation > ATP synthase complex > peripheral MF1 subcomplex > subunit epsilon (2):
CDE05G2863, CDE02G0689
